Organism: Cardamine hirsuta
Source: MapMan bin assignment (PLAZA 5.0)

Genes assigned to this bin (2):
- CARHR080470
- CARHR186130

MapMan bin: Lipid metabolism > lipid degradation > fatty acid degradation > peroxisomal long-chain acyl-CoA synthetase (LACS6/7)
Identifier: 5.7.3.1
Parent bin: Lipid metabolism > lipid degradation > fatty acid degradation
